Lipid metabolism > glycerolipid biosynthesis > phosphatidate > endoplasmic reticulum phosphatidate biosynthesis > glycerol-3-phosphate acyltransferase (GPAT4-8)
Lupinus albus, MapMan bin assignment (PLAZA 5.0)

Identifier: 5.2.1.2.2
Parent bin: Lipid metabolism > glycerolipid biosynthesis > phosphatidate > endoplasmic reticulum phosphatidate biosynthesis

Genes assigned to this bin (5):
Lalb_Chr19g0124761, Lalb_Chr10g0104681, Lalb_Chr01g0022931, Lalb_Chr17g0339541, Lalb_Chr07g0193471
